Cell wall organisation > hemicellulose > xyloglucan > modification and degradation > 1,6-alpha-xylosidase
Olea europaea, MapMan bin assignment (PLAZA 5.0)

Identifier: 21.2.1.2.5
Parent bin: Cell wall organisation > hemicellulose > xyloglucan > modification and degradation

Genes assigned to this bin (4):
- Oeu035418.1
- Oeu039273.1
- Oeu043865.1
- Oeu052705.1
